Ubiquinone biosynthesis in Actinomadura graeca 32-07

Genome GCF_019175365.1 (Actinomycetota); 3 of 9 orthologous groups present.

- UbiH, 2-polyprenyl-6-methoxyphenol hydroxylase (COG0654; EC 1.14.13.240): AGRA3207_RS00095 (WP_231332481.1, 386 aa), AGRA3207_RS01170 (WP_231332684.1, 379 aa), AGRA3207_RS01220 (WP_231332693.1, 533 aa), AGRA3207_RS02745 (WP_231332971.1, 449 aa), AGRA3207_RS04100 (WP_231333211.1, 517 aa), AGRA3207_RS08890 (WP_231334082.1, 539 aa), AGRA3207_RS08940 (WP_231334092.1, 403 aa), AGRA3207_RS11290 (WP_231334544.1, 694 aa), AGRA3207_RS11515 (WP_231334588.1, 392 aa), AGRA3207_RS11975 (WP_231334674.1, 406 aa), AGRA3207_RS13770 (WP_231335016.1, 537 aa), AGRA3207_RS15665 (WP_231335361.1, 398 aa), AGRA3207_RS16625 (WP_231335547.1, 502 aa), AGRA3207_RS16630 (WP_231335548.1, 406 aa), AGRA3207_RS19570 (WP_231336169.1, 385 aa), AGRA3207_RS25670 (WP_231329569.1, 520 aa), AGRA3207_RS35300 (WP_231331593.1, 528 aa), AGRA3207_RS39910 (WP_273699939.1, 497 aa)
  a 2-(all-trans-polyprenyl)phenol + NADPH + O2 + H(+) = a 3-(all-trans-polyprenyl)benzene-1,2-diol + NADP(+) + H2O
- AarF, Probable protein kinase of UbiI (COG0661): AGRA3207_RS00115 (WP_231332485.1, 450 aa), AGRA3207_RS29945 (WP_231330482.1, 443 aa)
- UbiG, 2-polyprenyl-6-hydroxyphenol methylase (COG2227; EC 2.1.1.222): AGRA3207_RS01870 (WP_231332811.1, 205 aa), AGRA3207_RS02125 (WP_231332855.1, 239 aa), AGRA3207_RS10735 (WP_231334440.1, 266 aa), AGRA3207_RS10845 (WP_231334462.1, 255 aa), AGRA3207_RS13615 (WP_231334989.1, 2718 aa), AGRA3207_RS14310 (WP_231335118.1, 261 aa), AGRA3207_RS27100 (WP_231329825.1, 272 aa), AGRA3207_RS34525 (WP_231331416.1, 261 aa), AGRA3207_RS39080 (WP_231332388.1, 4036 aa), AGRA3207_RS39100 (WP_231332392.1, 258 aa)
  a 3-(all-trans-polyprenyl)benzene-1,2-diol + S-adenosyl-L-methionine = a 2-methoxy-6-(all-trans-polyprenyl)phenol + S-adenosyl-L-homocysteine + H(+)
Not found in this genome: UbiC (COG3161), UbiA (COG0382), UbiD (COG0043), UbiX (COG0163), COQ7 (COG2941), COQ4 (COG5031)
